Organism: Postia placenta MAD-698-R-SB12. Proteins placed by automatic annotation (unreviewed entries).

Other members. Genes: POSPLADRAFT_1146674 (A0A1X6MXS0)

Pathway: ergosterol biosynthesis (steroid metabolism) in Postia placenta MAD-698-R-SB12.
